Glycerolipid metabolism in Streptomyces violaceusniger Tu 4113
Subsystem of KBase model GCF_000147815.2, a genome-scale metabolic model of Streptomyces violaceusniger Tu 4113. It holds 4 reactions and 41 genes.
The model file names no subsystems; reactions are grouped by the subsystem or pathway that their identifiers have in BiGG, VMH, KEGG or MetaCyc, so a group may be only a fragment of its pathway.

1. ATP:glycerol 3-phosphotransferase (rxn00615_c0), EC 2.7.1.30
   ATP + Glycerol <=> ADP + H+ + Glycerol-3-phosphate  (cytosol)
   Genes: STRVI_RS21370 and STRVI_RS23910 and STRVI_RS26505 and STRVI_RS16565 and STRVI_RS18635 and STRVI_RS21395 and STRVI_RS31035

2. Glycerol:NAD+ oxidoreductase (rxn00763_c0), EC 1.1.1.-, 1.1.1.1, 1.1.1.21
   NAD + Glycerol <=> NADH + H+ + D-Glyceraldehyde  (cytosol)
   Genes: STRVI_RS22160 and STRVI_RS27945 and STRVI_RS30770 and STRVI_RS41395 and STRVI_RS23025 and STRVI_RS34590 and STRVI_RS19805 and STRVI_RS16955 and STRVI_RS28250 and STRVI_RS20965 and STRVI_RS20840 and STRVI_RS15030 and STRVI_RS38955 and STRVI_RS15790 and STRVI_RS28280 and STRVI_RS37425

3. D-Glyceraldehyde:NAD+ oxidoreductase (rxn01286_c0), EC 1.2.1.3
   H2O + NAD + D-Glyceraldehyde => NADH + 2 H+ + Glycerate  (cytosol)
   Genes: STRVI_RS03885 and STRVI_RS03595 and STRVI_RS07465 and STRVI_RS22305 and STRVI_RS00605 and STRVI_RS40245 and STRVI_RS14195 and STRVI_RS20960 and STRVI_RS27810 and STRVI_RS22155 and STRVI_RS40925 and STRVI_RS30640 and STRVI_RS40250 and STRVI_RS34670 and STRVI_RS17750 and STRVI_RS19815 and STRVI_RS20765

4. ATP:glycerone phosphotransferase (rxn00744_c0), EC 2.7.1.29
   ATP + Glycerone <=> ADP + H+ + Glycerone-phosphate  (cytosol)
   Genes: STRVI_RS28555

Genes: STRVI_RS21370, STRVI_RS23910, STRVI_RS26505, STRVI_RS16565, STRVI_RS18635, STRVI_RS21395, STRVI_RS31035, STRVI_RS22160, STRVI_RS27945, STRVI_RS30770, STRVI_RS41395, STRVI_RS23025, STRVI_RS34590, STRVI_RS19805, STRVI_RS16955, STRVI_RS28250, STRVI_RS20965, STRVI_RS20840, STRVI_RS15030, STRVI_RS38955, STRVI_RS15790, STRVI_RS28280, STRVI_RS37425, STRVI_RS28555, STRVI_RS03885, STRVI_RS03595, STRVI_RS07465, STRVI_RS22305, STRVI_RS00605, STRVI_RS40245, STRVI_RS14195, STRVI_RS20960, STRVI_RS27810, STRVI_RS22155, STRVI_RS40925, STRVI_RS30640, STRVI_RS40250, STRVI_RS34670, STRVI_RS17750, STRVI_RS19815, STRVI_RS20765